PHAs Metabolism in Streptacidiphilus albus JL83
Subsystem of EMBL GEMs Streptacidiphilus albus JL83, a genome-scale metabolic model of Streptacidiphilus albus JL83. It holds 6 reactions and 1 gene.
The model file names no subsystems; reactions are grouped by the subsystem or pathway that their identifiers have in BiGG, VMH, KEGG or MetaCyc, so a group may be only a fragment of its pathway.

1. 3 Hydroxyacyl ACPCoA Transacylase
   (R)-3-Hydroxydodecanoyl-[acyl-carrier protein] + Coenzyme A ⇌ Acyl carrier protein + (R)-3-Hydroxydodecanoyl-CoA  (cytosol)

2. 3 Hydroxyacyl ACPCoA Transacylase
   (R)-3-Hydroxytetradecanoyl-[acyl-carrier protein] + Coenzyme A ⇌ Acyl carrier protein + (R)-3-hydroxytetradecanoyl-coa  (cytosol)

3. 3 Hydroxyacyl ACPCoA Transacylase
   (R)-3-Hydroxyoctanoyl-[acyl-carrier protein] + Coenzyme A ⇌ Acyl carrier protein + (R)-Hydroxyoctanoyl-CoA  (cytosol)

4. 3R  3 Hydroxyacyl CoANADP oxidoreductase, EC 1.1.1.36
   3-Oxooctanoyl-CoA + H+ + Nicotinamide adenine dinucleotide phosphate - reduced ⇌ Nicotinamide adenine dinucleotide phosphate + (R)-Hydroxyoctanoyl-CoA  (cytosol)
   Genes: WP_034091282.1

5. 3R  3 Hydroxyacyl CoANADP oxidoreductase, EC 1.1.1.36
   3-Oxotetradecanoyl-CoA + H+ + Nicotinamide adenine dinucleotide phosphate - reduced ⇌ Nicotinamide adenine dinucleotide phosphate + (R)-3-hydroxytetradecanoyl-coa  (cytosol)
   Genes: WP_034091282.1

6. R  Hydroxyacyl CoANADP oxidoreductase
   3-Oxododecanoyl-CoA + H+ + Nicotinamide adenine dinucleotide phosphate - reduced ⇌ Nicotinamide adenine dinucleotide phosphate + (R)-3-Hydroxydodecanoyl-CoA  (cytosol)
   Genes: WP_034091282.1